# Sulfur relay system - Campylobacter ornithocola
KEGG pathway coj04122
Organism: Campylobacter ornithocola (Prokaryotes > Bacteria > Campylobacterota > Campylobacter)
Projected from a reference pathway through KEGG orthologs, so not all of it need apply to this organism.
Class: Genetic Information Processing > Folding, sorting and degradation

Ubiquitin and ubiquitin-like proteins (Ubls) are signalling messengers that control many cellular functions, such as cell proliferation, apoptosis, and DNA repair. It is suggested that Ub-protein modification evolved from prokaryotic sulfurtransfer systems. Molybdenum cofactor (Moco) and thiamin are sulfur-containing cofactors whose biosynthesis includes a key sulfur transfer step that uses unique sulfur carrier proteins, MoaD and ThiS. Ubiquitin, MoaD, and ThiS are all structurally related proteins whose C-termini are activated through adenylation by homologous E1-like enzymes. s2T biosynthesis may share similar chemistry with Moco and thiamin synthesis. In Saccharomyces cerevisiae, Urm1 and Uba4 function as part of a ubl protein conjugation system, though they have sequence homology to bacterial sulfur-transfer enzymes and the ability to function in sulfur transfer.

Interactions and regulation (reference wiring, genes placed by orthology):
* moaD activates moaE.
* thiS activates thiFIII.

Genes:
* mnmA (CORN_0243): tRNA U34 2-thiouridylase [K00566; EC 2.8.1.13]
* CORN_1572: tRNA U34 2-thiouridine synthase, MnmA family [K00566; EC 2.8.1.13]
* thiFIII (CORN_1220): ThiS adenylyltransferase (ThiS-like domain) [K03148; EC 2.7.7.73]
* thiS (CORN_1221): sulfur carrier protein [K03154]
* moaE (CORN_0354): molybdopterin synthase, catalytic subunit [K03635; EC 2.8.1.12]
* moaD (CORN_0355): sulfur-carrier protein [K03636]
* moaC (CORN_0149): cyclic pyranopterin monophosphate synthase [K03637; EC 4.6.1.17]
* moaA (CORN_1505): GTP 3',8'-cyclase [K03639; EC 4.1.99.22]
* mogA (CORN_0790): molybdopterin adenylyltransferase [K03831; EC 2.7.7.75]
* iscS (CORN_1559): cysteine desulfurase [K04487; EC 2.8.1.7]
